AGORA2 Lachnospiraceae nov ERR1022429: Terpenoid backbone biosynthesis
Organism: Lachnospiraceae nov ERR1022429
14 reactions and 10 genes.
Reactions are grouped by the subsystem they have in other AGORA2 strains.

reaction | equation | compartment | EC | gene rule | PMID
1-deoxy-D-xylulose 5-phosphate synthase | Glyceraldehyde 3-phosphate + H+ + Pyruvate => CO2 + 1-deoxy-D-xylulose 5-phosphate | cytoplasm | 4.1.3.37 | ERR1022429.contigs.RAST.CDS.2441 | -
1-deoxy-D-xylulose reductoisomerase, reversible | 1-deoxy-D-xylulose 5-phosphate + H+ + NADPH <=> 2-C-methyl-D-erythritol 4-phosphate + NADP+ | cytoplasm | 1.1.1.267 | ERR1022429.contigs.RAST.CDS.1262 | -
2-C-methyl-D-erythritol 4-phosphate cytidylyltransferase | 2-C-methyl-D-erythritol 4-phosphate + CTP + H+ => 4-(cytidine 5-diphospho)-2-C-methyl-D-erythritol + Diphosphate | cytoplasm | 2.7.7.60 | ERR1022429.contigs.RAST.CDS.1141 or ERR1022429.contigs.RAST.CDS.3149 | -
4-(cytidine 5-diphospho)-2-C-methyl-D-erythritol kinase | 4-(cytidine 5-diphospho)-2-C-methyl-D-erythritol + ATP => 2-phospho-4-(cytidine 5-diphospho)-2-C-methyl-D-erythritol + ADP + H+ | cytoplasm | 2.7.1.148 | ERR1022429.contigs.RAST.CDS.2668 | -
2-C-methyl-D-erythritol 2,4-cyclodiphosphate synthase | 2-phospho-4-(cytidine 5-diphospho)-2-C-methyl-D-erythritol => 2-C-methyl-D-erythritol 2,4-cyclodiphosphate + CMP | cytoplasm | 4.6.1.12 | ERR1022429.contigs.RAST.CDS.712 | -
2C-methyl-D-erythritol 2,4 cyclodiphosphate dehydratase | 2-C-methyl-D-erythritol 2,4-cyclodiphosphate + NADH => 1-hydroxy-2-methyl-2-(E)-butenyl 4-diphosphate + H2O + NAD+ | cytoplasm | 1.17.7.1 | ERR1022429.contigs.RAST.CDS.1264 | -
1-hydroxy-2-methyl-2-(E)-butenyl 4-diphosphate reductase (dmpp) | 1-hydroxy-2-methyl-2-(E)-butenyl 4-diphosphate + H+ + NADH => Dimethylallyl diphosphate + H2O + NAD+ | cytoplasm | 1.17.1.2 | ERR1022429.contigs.RAST.CDS.2541 or ERR1022429.contigs.RAST.CDS.2542 | -
4-hydroxy-3-methylbut-2-enyl diphosphate reductase (NADP), reversible | 1-hydroxy-2-methyl-2-(E)-butenyl 4-diphosphate + H+ + NADPH <=> Dimethylallyl diphosphate + H2O + NADP+ | cytoplasm | 1.17.1.2 | ERR1022429.contigs.RAST.CDS.2541 or ERR1022429.contigs.RAST.CDS.2542 | -
1-hydroxy-2-methyl-2-(E)-butenyl 4-diphosphate reductase (ipdp) | 1-hydroxy-2-methyl-2-(E)-butenyl 4-diphosphate + H+ + NADH => H2O + Isopentenyl diphosphate + NAD+ | cytoplasm | 1.17.1.2 | ERR1022429.contigs.RAST.CDS.2542 or ERR1022429.contigs.RAST.CDS.2541 | -
geranylgeranyltranstransferase | 2-trans,6-trans,10-trans-geranylgeranyl diphosphate(3-) + Isopentenyl diphosphate => all-trans-Pentaprenyl diphosphate + Diphosphate | cytoplasm | 2.5.1.81 | ERR1022429.contigs.RAST.CDS.1901 | -
trans-pentaprenyltranstransferase | Isopentenyl diphosphate + all-trans-Pentaprenyl diphosphate => all-trans-Hexaprenyl diphosphate + Diphosphate | cytoplasm | 2.5.1.90 | ERR1022429.contigs.RAST.CDS.1901 | -
trans-hexaprenyltranstransferase | all-trans-Hexaprenyl diphosphate + Isopentenyl diphosphate => all-trans-Heptaprenyl diphosphate + Diphosphate | cytoplasm | 2.5.1.30 | unknown gene and ERR1022429.contigs.RAST.CDS.1901 | -
all-trans-Heptaprenyltransferase | all-trans-Heptaprenyl diphosphate + Isopentenyl diphosphate => all-trans-Octaprenyl diphosphate + Diphosphate | cytoplasm | 2.5.1.90 | - | -
isopentenyl-diphosphateNAD(P)+ oxidoreductase | 1-hydroxy-2-methyl-2-(E)-butenyl 4-diphosphate + H+ + NADPH => H2O + Isopentenyl diphosphate + NADP+ | cytoplasm | 1.17.1.2 | ERR1022429.contigs.RAST.CDS.2542 or ERR1022429.contigs.RAST.CDS.2541 | -

Genes: ERR1022429.contigs.RAST.CDS.2668, ERR1022429.contigs.RAST.CDS.2541, ERR1022429.contigs.RAST.CDS.2542, ERR1022429.contigs.RAST.CDS.1262, ERR1022429.contigs.RAST.CDS.2441, ERR1022429.contigs.RAST.CDS.1901, ERR1022429.contigs.RAST.CDS.1264, ERR1022429.contigs.RAST.CDS.712, ERR1022429.contigs.RAST.CDS.1141, ERR1022429.contigs.RAST.CDS.3149